# Phosphatidylinositol signaling system - Drosophila mojavensis
KEGG pathway dmo04070
Organism: Drosophila mojavensis (Eukaryotes > Animals > Insects > Diptera)
Genes are placed on KEGG's reference pathway by orthology. The organism may not use every step.
Class: Environmental Information Processing > Signal transduction

[Reactions]
  1-Phosphatidyl-D-myo-inositol => 1-Phosphatidyl-1D-myo-inositol 4-phosphate. ATP + 1-Phosphatidyl-D-myo-inositol <=> ADP + 1-Phosphatidyl-1D-myo-inositol 4-phosphate (R03361, EC 2.7.1.67). Catalysed by phosphatidylinositol 4-kinase A: Dmoj_GI14401; phosphatidylinositol 4-kinase type 2: Dmoj_GI23086; phosphatidylinositol 4-kinase B: Dmoj_GI17272, Dmoj_GI24147.
  1-Phosphatidyl-1D-myo-inositol 4-phosphate => 1-Phosphatidyl-D-myo-inositol. 1-Phosphatidyl-1D-myo-inositol 4-phosphate + H2O <=> 1-Phosphatidyl-D-myo-inositol + Orthophosphate (R11680, EC 3.1.3.-). Catalysed by phosphatidylinositol 4-phosphatase: Dmoj_GI13040; phosphatidylinositol 4-phosphatase: Dmoj_GI22811.

[Compounds on the reference map, across all species]
Calcium cation; myo-Inositol; CDP-diacylglycerol; Phosphatidate; 1,2-Diacyl-sn-glycerol; Inositol 1-phosphate; 1-Phosphatidyl-D-myo-inositol; Phytic acid; 1D-myo-Inositol 1,4-bisphosphate; 1D-myo-Inositol 1,3,4-trisphosphate; D-myo-Inositol 1,4,5-trisphosphate; 1D-myo-Inositol 1,3,4,5-tetrakisphosphate; 1-Phosphatidyl-1D-myo-inositol 4-phosphate; 1D-myo-Inositol 1,3,4,5,6-pentakisphosphate; myo-Inositol 4-phosphate; 1D-myo-Inositol 3-phosphate; D-myo-Inositol 1,3-bisphosphate; D-myo-Inositol 3,4-bisphosphate; 1D-myo-Inositol 1,3,4,6-tetrakisphosphate; 1-Phosphatidyl-1D-myo-inositol 3-phosphate; 1-Phosphatidyl-D-myo-inositol 4,5-bisphosphate; Phosphatidylinositol-3,4,5-trisphosphate; 1-Diphosinositol pentakisphosphate; 5-PP-InsP5; 1-Phosphatidyl-1D-myo-inositol 3,4-bisphosphate; 1D-myo-Inositol 1,4,5,6-tetrakisphosphate; 1-Phosphatidyl-1D-myo-inositol 3,5-bisphosphate; 1-Phosphatidyl-1D-myo-inositol 5-phosphate; 1D-myo-Inositol 1,5-bis(diphosphate) 2,3,4,6-tetrakisphosphate

[Related pathways]
  Endocytosis
